Tyrosine, Tryptophan, and Phenylalanine Metabolism in Mycobacterium noviomagense DSM 45145
Subsystem of EMBL GEMs Mycobacterium noviomagense DSM 45145, a genome-scale metabolic model of Mycobacterium noviomagense DSM 45145. It holds 20 reactions and 18 genes.
The model file names no subsystems; reactions are grouped by the subsystem or pathway that their identifiers have in BiGG, VMH, KEGG or MetaCyc, so a group may be only a fragment of its pathway.

1. 3-deoxy-D-arabino-heptulosonate 7-phosphate synthetase (DDPA), EC 2.5.1.54
   D-Erythrose 4-phosphate + H2O + Phosphoenolpyruvate => 2-Dehydro-3-deoxy-D-arabino-heptonate 7-phosphate + Phosphate  (cytosol)
   Genes: WP_083089296.1

2. 3-dehydroquinate synthase (DHQS), EC 4.2.3.4
   2-Dehydro-3-deoxy-D-arabino-heptonate 7-phosphate => 3-Dehydroquinate + Phosphate  (cytosol)
   Genes: WP_083085758.1

3. 3-dehydroquinate dehydratase, irreversible (DHQTi), EC 4.2.1.10
   3-Dehydroquinate => 3-Dehydroshikimate + H2O  (cytosol)
   Genes: WP_083085760.1

4. Shikimate dehydrogenase (SHK3Dr), EC 1.1.1.282
   3-Dehydroshikimate + H+ + NADPH <=> NADP+ + Shikimate  (cytosol)
   Genes: WP_083085750.1

5. Shikimate kinase (SHKK), EC 2.7.1.71
   ATP + Shikimate => ADP + H+ + Shikimate 5-phosphate  (cytosol)
   Genes: WP_083085756.1

6. 3-phosphoshikimate 1-carboxyvinyltransferase (PSCVT), EC 2.5.1.19
   Phosphoenolpyruvate + Shikimate 5-phosphate <=> 5-O-(1-Carboxyvinyl)-3-phosphoshikimate + Phosphate  (cytosol)
   Genes: WP_083086331.1

7. Chorismate synthase (CHORS), EC 4.2.3.5
   5-O-(1-Carboxyvinyl)-3-phosphoshikimate => Chorismate + Phosphate  (cytosol)
   Genes: WP_083086017.1

8. Anthranilate synthase (ANS), EC 4.1.3.27
   Chorismate + L-Glutamine => Anthranilate + L-Glutamate + H+ + Pyruvate  (cytosol)
   Genes: WP_083087535.1 or WP_083087913.1

9. Anthranilate phosphoribosyltransferase (ANPRT), EC 2.4.2.18
   Anthranilate + 5-Phospho-alpha-D-ribose 1-diphosphate => Diphosphate + N-(5-Phospho-D-ribosyl)anthranilate  (cytosol)
   Genes: WP_083089310.1

10. Phosphoribosylanthranilate isomerase (irreversible) (PRAIi), EC 5.3.1.24
   N-(5-Phospho-D-ribosyl)anthranilate => 1-(2-Carboxyphenylamino)-1-deoxy-D-ribulose 5-phosphate  (cytosol)
   Genes: WP_083087547.1

11. Indole-3-glycerol-phosphate synthase (IGPS), EC 4.1.1.48
   1-(2-Carboxyphenylamino)-1-deoxy-D-ribulose 5-phosphate + H+ => C'-(3-Indolyl)-glycerol 3-phosphate + CO2 + H2O  (cytosol)
   Genes: WP_083087533.1

12. Tryptophan synthase (indoleglycerol phosphate) (TRPS1), EC 4.2.1.20
   C'-(3-Indolyl)-glycerol 3-phosphate + L-Serine => Glyceraldehyde 3-phosphate + H2O + L-Tryptophan  (cytosol)
   Genes: WP_083087531.1 and WP_083087532.1

13. Tryptophan synthase (indoleglycerol phosphate) (TRPS3), EC 4.2.1.20
   C'-(3-Indolyl)-glycerol 3-phosphate => Glyceraldehyde 3-phosphate + Indole  (cytosol)
   Genes: WP_083087531.1 and WP_083087532.1

14. Tryptophan synthase (indole) (TRPS2), EC 4.2.1.20
   Indole + L-Serine => H2O + L-Tryptophan  (cytosol)
   Genes: WP_083087531.1 and WP_083087532.1

15. Phenylalanine transaminase (PHETA1), EC 2.6.1.9
   2-Oxoglutarate + L-Phenylalanine <=> L-Glutamate + Phenylpyruvate  (cytosol)
   Genes: WP_083084827.1

16. Tyrosine transaminase (TYRTA), EC 2.6.1.1, 2.6.1.5, 2.6.1.57
   2-Oxoglutarate + L-Tyrosine <=> 3-(4-Hydroxyphenyl)pyruvate + L-Glutamate  (cytosol)
   Genes: WP_083084827.1

17. Chorismate mutase (CHORM), EC 5.4.99.5
   Chorismate => Prephenate  (cytosol)

18. Prephenate dehydrogenase (PPND), EC 1.3.1.12
   NAD+ + Prephenate => 3-(4-Hydroxyphenyl)pyruvate + CO2 + NADH  (cytosol)
   Genes: WP_083088956.1

19. Prephenate dehydratase (PPNDH), EC 4.2.1.91
   H+ + Prephenate => CO2 + H2O + Phenylpyruvate  (cytosol)
   Genes: WP_083088210.1

20. Indole 3 pyruvate decarboxylase (INDPYRD), EC 4.1.1.74
   H+ + Indolepyruvate <=> CO2 + Indole 3 acetaldehyde  (cytosol)
   Genes: WP_083087612.1